Purine salvage in Alcaligenes faecalis ZD02

Genome GCF_000967305.2 (Betaproteobacteria); 2 of 5 orthologous groups present.

- Apt, Adenine/guanine phosphoribosyltransferases (COG0503; EC 2.4.2.7): UZ73_RS13195 (WP_045929588.1, 183 aa)
  AMP + diphosphate = 5-phospho-alpha-D-ribose 1-diphosphate + adenine
- Hpt1, Hypoxanthine phosphoribosyltransferase (COG2236; EC  2.4.2.8;EC 2.4.2.22): UZ73_RS01870 (WP_021446480.1, 181 aa)
  IMP + diphosphate = hypoxanthine + 5-phospho-alpha-D-ribose 1-diphosphate; XMP + diphosphate = xanthine + 5-phospho-alpha-D-ribose 1-diphosphate
Not found in this genome: DeoD (COG0813), XapA (COG0005), HptA (COG0634)
